Pathway: Galactose metabolism - Pyrobaculum calidifontis
KEGG pathway pcl00052
Organism: Pyrobaculum calidifontis (Prokaryotes > Archaea > Thermoproteota > Pyrobaculum)
Derived from the reference map by orthology, which does not show that the pathway is active here.
Class: Metabolism > Carbohydrate metabolism

[UDP-Gal biosynthesis, Gal => UDP-Gal (module M00554, complete in this genome)]
1. alpha-D-Galactose => alpha-D-Galactose 1-phosphate. ATP + alpha-D-Galactose <=> ADP + alpha-D-Galactose 1-phosphate (R01092, EC 2.7.1.6). Catalysed by galactokinase: Pcal_0776.
2. alpha-D-Galactose 1-phosphate <=> UDP-alpha-D-galactose. UDP-glucose + alpha-D-Galactose 1-phosphate <=> D-Glucose 1-phosphate + UDP-alpha-D-galactose (R00955, EC 2.7.7.12). Catalysed by UDPglucose--hexose-1-phosphate uridylyltransferase: Pcal_0777.

[Further reactions]
* UDP-alpha-D-galactose <=> UDP-glucose. UDP-glucose <=> UDP-alpha-D-galactose (R00291, EC 5.1.3.2). Catalysed by UDP-glucose 4-epimerase: Pcal_0885.
* alpha-D-Glucose <=> alpha-D-Glucose 6-phosphate. ATP + alpha-D-Glucose <=> ADP + alpha-D-Glucose 6-phosphate (R01786, EC 2.7.1.2). Catalysed by glucokinase: Pcal_1032.
* Sucrose => D-Glucose + D-Fructose. Sucrose + H2O <=> D-Fructose + D-Glucose (R00801, EC 3.2.1.20). Catalysed by alpha-glucosidase: Pcal_0917.

[Modules complete in this genome]
* UDP-Gal biosynthesis, Gal => UDP-Gal (M00554)
